Organism: Maritimibacter alkaliphilus HTCC2654. Proteins placed by automatic annotation (unreviewed entries).

Sub-pathway: 5-aminolevulinate from glycine
Step 1 of 1: 5-aminolevulinate synthase (EC 2.3.1.37). Genes: RB2654_03389 (A3VDY6)
  succinyl-CoA + glycine + H(+) = 5-aminolevulinate + CO2 + CoA [RHEA:12921]

Sub-pathway: coproporphyrinogen-III from 5-aminolevulinate
Step 1 of 4: porphobilinogen synthase (EC 4.2.1.24). Genes: RB2654_04849 (A3VLB8)
  2 5-aminolevulinate = porphobilinogen + 2 H2O + H(+) [RHEA:24064]
Step 2 of 4: hydroxymethylbilane synthase (EC 2.5.1.61). Genes: hemC (RB2654_10064, A3VER9)
  4 porphobilinogen + H2O = hydroxymethylbilane + 4 NH4(+) [RHEA:13185]
Step 4 of 4: uroporphyrinogen decarboxylase (EC 4.1.1.37). Genes: hemE (RB2654_10069, A3VES0)
  uroporphyrinogen III + 4 H(+) = coproporphyrinogen III + 4 CO2 [RHEA:19865]

Sub-pathway: protoporphyrinogen-IX from coproporphyrinogen-III (AdoMet route)
Step 1 of 1: coproporphyrinogen dehydrogenase (EC 1.3.98.3). Genes: RB2654_10049 (A3VER6)
  coproporphyrinogen III + 2 S-adenosyl-L-methionine = protoporphyrinogen IX + 2 5'-deoxyadenosine + 2 L-methionine + 2 CO2 [RHEA:15425]

Sub-pathway: protoporphyrin-IX from protoporphyrinogen-IX
Step 1 of 1. Genes: RB2654_17711 (A3VC47)
  protoporphyrinogen IX + 3 A = protoporphyrin IX + 3 AH2 [RHEA:62000]

Pathway: protoporphyrin-IX biosynthesis (porphyrin-containing compound metabolism) in Maritimibacter alkaliphilus HTCC2654.
